AGORA2 Ruminococcus callidus ATCC 2776001: Pyrimidine catabolism
Organism: Ruminococcus callidus ATCC 2776001
7 reactions and 7 genes.

1. dCMP deaminase irreversible
   dCMP + Water + proton -> dUMP + Ammonium  (cytosol)
   Genes: g.215865.CDS.2209

2. dCTP aminohydrolase (dUMP-forming)
   dCTP + 2 Water -> dUMP + Ammonium + Diphosphate  (cytosol)
   Genes: g.215865.CDS.146 or g.215865.CDS.1822

3. Deoxycytidine Deaminase, EC 3.5.4.5
   Deoxycytidine + Water + proton -> Deoxyuridine + Ammonium  (cytosol)
   Genes: (g.215865.CDS.1822 or g.215865.CDS.146) or g.215865.CDS.1275

4. DUTP Diphosphatase, EC 3.6.1.-, 3.6.1.23, 3.6.1.9
   dUTP + Water -> dUMP + proton + Diphosphate  (cytosol)
   Genes: g.215865.CDS.2700 or g.215865.CDS.2224

5. 5-Nucleotidase (CMP), EC 3.1.3.5, 3.1.3.91
   CMP + Water -> Cytidine + hydrogenphosphate  (cytosol)

6. Cytidine Deaminase, EC 3.5.4.5
   Cytidine + Water + proton -> Ammonium + Uridine  (cytosol)
   Genes: (g.215865.CDS.146 or g.215865.CDS.1822) or g.215865.CDS.1275

7. Pyrimidine-Nucleoside Phosphorylase (Uracil), EC 2.4.2.2, 2.4.2.3
   hydrogenphosphate + Uridine <-> alpha-D-Ribose 1-phosphate + uracil  (cytosol)
   Genes: g.215865.CDS.1114